Propanoate degradation in Galliscardovia ingluviei

Class: Organic acid metabolism. Proteins placed by automatic annotation (unreviewed entries).

Member: aconitate hydratase (EC 4.2.1.3). Genes: acn (GCM10007377_02030, A0A8J3EX12)
  citrate = D-threo-isocitrate [RHEA:10336]
Member: 3-isopropylmalate dehydratase (EC 4.2.1.33). Genes: leuC (GCM10007377_10140, A0A8J3AIA0)
  (2R,3S)-3-isopropylmalate = (2S)-2-isopropylmalate [RHEA:32287]
